Organism: Promethearchaeum syntrophicum, genome GCF_008000775.1 (Asgardarchaeota); 5 of 12 orthologous groups of one pathway present.

- ArgD, Acetylornithine aminotransferase (COG0160; EC 2.6.1.11): DSAG12_RS07350 (WP_147662559.1, 477 aa)
- ArgD, Acetylornithine aminotransferase (COG4992; EC 2.6.1.11;EC 2.6.1.17): DSAG12_RS07125 (WP_147662515.1, 434 aa), DSAG12_RS11530 (WP_147663371.1, 419 aa)
- ArgE, Acetylornithine deacetylase (COG0624; EC 3.5.1.16): DSAG12_RS12250 (WP_147663543.1, 418 aa), DSAG12_RS18710 (WP_147664822.1, 449 aa)
- CarB, Carbamoylphosphate synthase large subunit (COG0458; EC 6.3.5.5): DSAG12_RS09365 (WP_147662949.1, 424 aa)
- ArgF, Ornithine carbamoyltransferase (COG0078; EC 2.1.3.3): DSAG12_RS11540 (WP_162306688.1, 314 aa)
Not found in this genome: ArgA (COG1246), ArgJ (COG1364), ArgB (COG0548), ArgC (COG0002), CarA (COG0505), ArgG (COG0137), ArgH (COG0165)

Pathway or system: Arginine biosynthesis.
